One subsystem of AGORA2 Microbacterium paraoxydans 77MFTsu3 2, a genome-scale metabolic model of Microbacterium paraoxydans 77MFTsu3 2, version 2.01: 8 reactions and 17 genes.
Reactions are grouped by the subsystem they have in other AGORA2 strains.

reaction | equation | compartment | EC | gene rule | PMID
2-dehydro-3-deoxy-6-phosphogalactonate aldolase | 2-Dehydro-3-deoxy-D-galactonate 6-phosphate ⇌ Glyceraldehyde 3-phosphate + Pyruvate | cytoplasm | 4.1.2.21 | g.29982.CDS.891 | -
galactose-6-phosphate isomerase | 6-Phospho-D-galactose ⇌ D-Tagatose 6-phosphate | cytoplasm | 5.3.1.26 | g.29982.CDS.2066 | -
b-galactosidase | H2O + Lactose → D-Galactose + D-glucose | cytoplasm | 3.2.1.23 | g.29982.CDS.977 or g.29982.CDS.2498 or g.29982.CDS.2280 or g.29982.CDS.781 or g.29982.CDS.1551 or g.29982.CDS.2271 or g.29982.CDS.1812 or g.29982.CDS.1523 or g.29982.CDS.2222 or g.29982.CDS.1551 or g.29982.CDS.781 or g.29982.CDS.1812 or g.29982.CDS.2271 or g.29982.CDS.977 or g.29982.CDS.2280 or g.29982.CDS.2498 or g.29982.CDS.1523 or g.29982.CDS.2222 | -
Galactokinase | ATP + D-Galactose → ADP + D-galactopyranose 1-phosphate + H+ | cytoplasm | 2.7.1.6 | g.29982.CDS.375 | -
Galactose-1-Phosphate Uridylyltransferase | D-galactopyranose 1-phosphate + H+ + UTP ⇌ Diphosphate + UDP-D-galactose(2-) | cytoplasm | 2.7.7.10, 2.7.7.64 | g.29982.CDS.800 | -
UDPglucose 4-Epimerase | UDPglucose ⇌ UDP-D-galactose(2-) | cytoplasm | 5.1.3.2 | g.29982.CDS.192 or g.29982.CDS.443 or g.29982.CDS.2425 | -
UDPglucose-Hexose-1-Phosphate Uridylyltransferase | D-galactopyranose 1-phosphate + UDPglucose ⇌ D-Glucose 1-phosphate + UDP-D-galactose(2-) | cytoplasm | 2.7.7.12 | - | -
UTP-Glucose-1-Phosphate Uridylyltransferase | D-Glucose 1-phosphate + H+ + UTP ⇌ Diphosphate + UDPglucose | cytoplasm | 2.7.7.9 | g.29982.CDS.3081 | -

Genes: g.29982.CDS.891, g.29982.CDS.2066, g.29982.CDS.375, g.29982.CDS.800, g.29982.CDS.3081, g.29982.CDS.977, g.29982.CDS.2498, g.29982.CDS.2280, g.29982.CDS.781, g.29982.CDS.1551, g.29982.CDS.2271, g.29982.CDS.1812, g.29982.CDS.1523, g.29982.CDS.2222, g.29982.CDS.192, g.29982.CDS.443, g.29982.CDS.2425

Subsystem: Galactose metabolism